Organism: Exophiala dermatitidis NIH/UT8656. Proteins placed by automatic annotation (unreviewed entries).

Member: 3-hydroxyisobutyrate dehydrogenase (EC 1.1.1.31). Genes: HMPREF1120_07275 (H6C6D7)
  3-hydroxy-2-methylpropanoate + NAD(+) = 2-methyl-3-oxopropanoate + NADH + H(+) [RHEA:17681]

Pathway: L-valine degradation (amino-acid degradation) in Exophiala dermatitidis NIH/UT8656.
